MapMan bin: Lipid metabolism > fatty acid biosynthesis > plastidial fatty acid synthase (ptFAS) system > ketoacyl-ACP reductase (KAR)
Species: Amborella trichopoda
Database: MapMan bin assignment (PLAZA 5.0)
Identifier: 5.1.4.4
Parent bin: Lipid metabolism > fatty acid biosynthesis > plastidial fatty acid synthase (ptFAS) system

Genes assigned to this bin (1):
- ATR0686G235
